MapMan bin: Multi-process regulation > Rop-GTPase regulatory system > small GTPase (ROP)
Species: Salvia bowleyana
Database: MapMan bin assignment (PLAZA 5.0)
Identifier: 27.4.1
Parent bin: Multi-process regulation > Rop-GTPase regulatory system

Genes assigned to this bin (12):
- SalBow1G7928
- SalBow2G1587
- SalBow3G2369
- SalBow3G3935
- SalBow3G3957
- SalBow4G2718
- SalBow5G5104
- SalBow6G4910
- SalBow7G0784
- SalBow7G0934
- SalBow7G2404
- SalBow8G3390
